# Secondary metabolism > terpenoids > carotenoid biosynthesis > carotenes > phytoene synthase (PSY)

Organism: Triticum aestivum
Source: MapMan bin assignment (PLAZA 5.0)

Genes assigned to this bin (9):
LOC123122573, LOC123110153, LOC123102037, LOC123149840, LOC123156221, LOC123165432, LOC123119179, LOC123104764, LOC123113055

Identifier: 9.1.6.1.1
Parent bin: Secondary metabolism > terpenoids > carotenoid biosynthesis > carotenes
